Erythritol degradation in Telmatospirillum siberiense

Class: Carbohydrate metabolism. Proteins placed by automatic annotation (unreviewed entries).

Member: L-erythrulose-1-phosphate isomerase (EC 5.3.1.33). Genes: tpiA (CWS72_04115, A0A2N3PZV5)
  L-erythrulose 1-phosphate = D-erythrulose 4-phosphate [RHEA:49588]
